GMP biosynthesis via salvage pathway in Klebsiella pneumoniae subsp. pneumoniae HS11286

Class: Purine metabolism. Proteins placed by automatic annotation (unreviewed entries).

Sub-pathway: GMP from guanine
Step 1 of 1: hypoxanthine phosphoribosyltransferase (EC 2.4.2.8); xanthine phosphoribosyltransferase (EC 2.4.2.22). Genes: gpt (KPHS_09760, A0A0H3GSB1)
  IMP + diphosphate = hypoxanthine + 5-phospho-alpha-D-ribose 1-diphosphate [RHEA:17973]
  GMP + diphosphate = guanine + 5-phospho-alpha-D-ribose 1-diphosphate [RHEA:25424]
  XMP + diphosphate = xanthine + 5-phospho-alpha-D-ribose 1-diphosphate [RHEA:10800]

Not placed at a step:
Member: inosine kinase (EC 2.7.1.73). Genes: gsk (KPHS_12040, A0A0H3GP56)
  guanosine + ATP = GMP + ADP + H(+) [RHEA:27710]
  inosine + ATP = IMP + ADP + H(+) [RHEA:21140]
